Isopentenyl diphosphate biosynthesis via DXP pathway in Pseudomonas jessenii

Class: Isoprenoid biosynthesis. Proteins placed by automatic annotation (unreviewed entries).

Sub-pathway: isopentenyl diphosphate from 1-deoxy-D-xylulose 5-phosphate
Step 1 of 6: 1-deoxy-D-xylulose-5-phosphate reductoisomerase (EC 1.1.1.267). Genes: dxr (SAMN04490187_2103, A0A231GJD5), dxr (FHG55_22115, A0A5C4KTV8)
  2-C-methyl-D-erythritol 4-phosphate + NADP(+) = 1-deoxy-D-xylulose 5-phosphate + NADPH + H(+) [RHEA:13717]
Step 2 of 6: 2-C-methyl-D-erythritol 4-phosphate cytidylyltransferase (EC 2.7.7.60). Genes: ispD (SAMN04490187_2119, A0A231GJJ4), ispD (FHG55_22035, A0A5C4KT84)
  2-C-methyl-D-erythritol 4-phosphate + CTP + H(+) = 4-CDP-2-C-methyl-D-erythritol + diphosphate [RHEA:13429]
Step 3 of 6: 4-(cytidine 5'-diphospho)-2-C-methyl-D-erythritol kinase (EC 2.7.1.148). Genes: ispE (SAMN04490187_6171, A0A231GM83), ispE (FHG55_08120, A0A5C4L0H4)
  4-CDP-2-C-methyl-D-erythritol + ATP = 4-CDP-2-C-methyl-D-erythritol 2-phosphate + ADP + H(+) [RHEA:18437]
Step 4 of 6: 2-C-methyl-D-erythritol 2,4-cyclodiphosphate synthase (EC 4.6.1.12). Genes: ispF (SAMN04490187_2123, A0A231GJF5), ispF (FHG55_22015, A0A5C4KU30)
  4-CDP-2-C-methyl-D-erythritol 2-phosphate = 2-C-methyl-D-erythritol 2,4-cyclic diphosphate + CMP [RHEA:23864]
Step 5 of 6: (E)-4-hydroxy-3-methylbut-2-enyl-diphosphate synthase (flavodoxin) (EC 1.17.7.3). Genes: ispG (SAMN04490187_1939, A0A231GIY7), ispG (FHG55_08985, A0A5C4L035)
  (2E)-4-hydroxy-3-methylbut-2-enyl diphosphate + oxidized [flavodoxin] + H2O + 2 H(+) = 2-C-methyl-D-erythritol 2,4-cyclic diphosphate + reduced [flavodoxin] [RHEA:43604]
Step 6 of 6: 4-hydroxy-3-methylbut-2-enyl diphosphate reductase (EC 1.17.7.4). Genes: ispH (SAMN04490187_0077, A0A231FWJ2), ispH (FHG55_10900, A0A5C4KYU3)
  dimethylallyl diphosphate + 2 oxidized [2Fe-2S]-[ferredoxin] + H2O = (2E)-4-hydroxy-3-methylbut-2-enyl diphosphate + 2 reduced [2Fe-2S]-[ferredoxin] + 2 H(+) [RHEA:24825]
  isopentenyl diphosphate + 2 oxidized [2Fe-2S]-[ferredoxin] + H2O = (2E)-4-hydroxy-3-methylbut-2-enyl diphosphate + 2 reduced [2Fe-2S]-[ferredoxin] + 2 H(+) [RHEA:24488]
